# Protein biosynthesis > ribosome biogenesis > rRNA biosynthesis > RNA endonuclease (FCF1)

Organism: Triticum turgidum
Source: MapMan bin assignment (PLAZA 5.0)

Genes assigned to this bin (2):
- TRITD7Av1G034720
- TRITD7Bv1G004470

Identifier: 17.1.1.7
Parent bin: Protein biosynthesis > ribosome biogenesis > rRNA biosynthesis
